Lipid IV(A) biosynthesis in Acinetobacter courvalinii

Class: Glycolipid biosynthesis. Proteins placed by automatic annotation (unreviewed entries).

Sub-pathway: lipid IV(A) from (3R)-3-hydroxytetradecanoyl-[acyl-carrier-protein] and UDP-N-acetyl-alpha-D-glucosamine
Step 1 of 6: acyl-[acyl-carrier-protein]--UDP-N-acetylglucosamine O-acyltransferase (EC 2.3.1.129). Genes: lpxA (F888_02114, N9PWP8)
  a (3R)-hydroxyacyl-[ACP] + UDP-N-acetyl-alpha-D-glucosamine = a UDP-3-O-[(3R)-3-hydroxyacyl]-N-acetyl-alpha-D-glucosamine + holo-[ACP] [RHEA:67812]
Step 2 of 6: UDP-3-O-acyl-N-acetylglucosamine deacetylase (EC 3.5.1.108). Genes: lpxC (F888_00645, N9RCA2)
  a UDP-3-O-[(3R)-3-hydroxyacyl]-N-acetyl-alpha-D-glucosamine + H2O = a UDP-3-O-[(3R)-3-hydroxyacyl]-alpha-D-glucosamine + acetate [RHEA:67816]
Step 4 of 6: UDP-2,3-diacylglucosamine diphosphatase (EC 3.6.1.54). Genes: lpxH (F888_01778, N9RIC4)
  UDP-2-N,3-O-bis[(3R)-3-hydroxytetradecanoyl]-alpha-D-glucosamine + H2O = 2-N,3-O-bis[(3R)-3-hydroxytetradecanoyl]-alpha-D-glucosaminyl 1-phosphate + UMP + 2 H(+) [RHEA:25213]
Step 6 of 6: tetraacyldisaccharide 4'-kinase (EC 2.7.1.130). Genes: lpxK (F888_02453, N9RDA4)
  a lipid A disaccharide + ATP = a lipid IVA + ADP + H(+) [RHEA:67840]
